One subsystem of AGORA2 Prevotella sp C561, a genome-scale metabolic model of Prevotella sp C561, version 2.01: 4 reactions and 3 genes.
Reactions are grouped by the subsystem they have in other AGORA2 strains.

reaction | equation | compartment | EC | gene rule | PMID
L,L-diaminopimelate aminotransferase | LL-2,6-Diaminoheptanedioate + 2-Oxoglutarate <-> L-glutamate + H2O + H+ + 2,3,4,5-Tetrahydrodipicolinate | cytoplasm | 2.6.1.83 | HMPREF0666_RS03155 | -
diaminopimelate epimerase | LL-2,6-Diaminoheptanedioate <-> meso-2,6-Diaminoheptanedioate | cytoplasm | 5.1.1.7 | HMPREF0666_RS03150 | -
diaminopimelate decarboxylase | meso-2,6-Diaminoheptanedioate + H+ -> CO2 + L-lysine | cytoplasm | 4.1.1.20 | HMPREF0666_RS01270 | -
L-2-Amino-6-oxopimelate conversion to 2,3,4,5-Tetrahydrodipicolinate (spontaneous) | L-2-Amino-6-oxopimelate -> H2O + H+ + 2,3,4,5-Tetrahydrodipicolinate | cytoplasm | - | - | -

Genes: HMPREF0666_RS03155, HMPREF0666_RS01270, HMPREF0666_RS03150

Subsystem: Lysine metabolism